Cytoskeleton organisation > cytoskeleton-plasma membrane-cell wall interface
Tripterygium wilfordii, MapMan bin assignment (PLAZA 5.0)

Identifier: 20.6
Parent bin: Cytoskeleton organisation
Child terms with annotated genes: Cytoskeleton organisation > cytoskeleton-plasma membrane-cell wall interface > integrin-like protein (AT14a) (6); Cytoskeleton organisation > cytoskeleton-plasma membrane-cell wall interface > microtubule - plasma membrane linkage regulator (IQD13) (2)

Cytoskeleton organisation > cytoskeleton-plasma membrane-cell wall interface > integrin-like protein (AT14a) (6):
TWI75G0560, TWI53G1697, TWI73G0528, TWI31G1269, TWI09G0356, TWI79G1335

Cytoskeleton organisation > cytoskeleton-plasma membrane-cell wall interface > microtubule - plasma membrane linkage regulator (IQD13) (2):
- TWI15G1140
- TWI38G2046
